Metabolism of xenobiotics by cytochrome P450 - Bombus pascuorum (common carder bee)
KEGG pathway bpas00980
Organism: Bombus pascuorum (common carder bee) (Eukaryotes > Animals > Insects > Hymenoptera)
Genes are placed on KEGG's reference pathway by orthology. The organism may not use every step.
Class: Metabolism > Xenobiotics biodegradation and metabolism

[Reactions]
* (1R,2S)-Naphthalene 1,2-oxide => (1R)-Hydroxy-(2R)-glutathionyl-1,2-dihydronaphthalene. (1R,2S)-Naphthalene 1,2-oxide + Glutathione <=> (1R)-Hydroxy-(2R)-glutathionyl-1,2-dihydronaphthalene (R07002, EC 2.5.1.18). Catalysed by glutathione S-transferase: 132906470, gfzf (132907110), 132908093, 132908438, 132910484, 132911706, 132912053, 132916481, 132916610; prostaglandin-H2 D-isomerase / glutathione transferase: GstS1 (132909651), 132909652, 132909653, GstS4 (132909807).
* 1,2-Dihydronaphthalene-1,2-diol => Naphthalene-1,2-diol. 1,2-Dihydronaphthalene-1,2-diol + NADP+ <=> Naphthalene-1,2-diol + NADPH + H+ (R07015, EC 1.3.1.20). Catalysed by dihydrodiol dehydrogenase / D-xylose 1-dehydrogenase (NADP): 132907531, 132907532.
* (1S,2R)-Naphthalene 1,2-oxide => (1R)-Glutathionyl-(2R)-hydroxy-1,2-dihydronaphthalene. (1S,2R)-Naphthalene 1,2-oxide + Glutathione <=> (1R)-Glutathionyl-(2R)-hydroxy-1,2-dihydronaphthalene (R07003, EC 2.5.1.18). Catalysed by glutathione S-transferase: 132906470, gfzf, 132908093, 132908438, 132910484, 132911706, 132912053, 132916481, 132916610; prostaglandin-H2 D-isomerase / glutathione transferase: GstS1, 132909652, 132909653, GstS4.
* (1S,2R)-Naphthalene 1,2-oxide => (1S)-Hydroxy-(2S)-glutathionyl-1,2-dihydronaphthalene. (1S,2R)-Naphthalene 1,2-oxide + Glutathione <=> (1S)-Hydroxy-(2S)-glutathionyl-1,2-dihydronaphthalene (R07004, EC 2.5.1.18). Catalysed by glutathione S-transferase: 132906470, gfzf, 132908093, 132908438, 132910484, 132911706, 132912053, 132916481, 132916610; prostaglandin-H2 D-isomerase / glutathione transferase: GstS1, 132909652, 132909653, GstS4.
* 1-Nitronaphthalene-7,8-oxide => 1-Nitro-7-hydroxy-8-glutathionyl-7,8-dihydronaphthalene. 1-Nitronaphthalene-7,8-oxide + Glutathione <=> 1-Nitro-7-hydroxy-8-glutathionyl-7,8-dihydronaphthalene (R07023, EC 2.5.1.18). Catalysed by glutathione S-transferase: 132906470, gfzf, 132908093, 132908438, 132910484, 132911706, 132912053, 132916481, 132916610; prostaglandin-H2 D-isomerase / glutathione transferase: GstS1, 132909652, 132909653, GstS4.
* 1-Nitronaphthalene-7,8-oxide => 1-Nitro-7-glutathionyl-8-hydroxy-7,8-dihydronaphthalene. 1-Nitronaphthalene-7,8-oxide + Glutathione <=> 1-Nitro-7-glutathionyl-8-hydroxy-7,8-dihydronaphthalene (R07024, EC 2.5.1.18). Catalysed by glutathione S-transferase: 132906470, gfzf, 132908093, 132908438, 132910484, 132911706, 132912053, 132916481, 132916610; prostaglandin-H2 D-isomerase / glutathione transferase: GstS1, 132909652, 132909653, GstS4.
* 1-Nitronaphthalene-5,6-oxide => 1-Nitro-5-hydroxy-6-glutathionyl-5,6-dihydronaphthalene. 1-Nitronaphthalene-5,6-oxide + Glutathione <=> 1-Nitro-5-hydroxy-6-glutathionyl-5,6-dihydronaphthalene (R07025, EC 2.5.1.18). Catalysed by glutathione S-transferase: 132906470, gfzf, 132908093, 132908438, 132910484, 132911706, 132912053, 132916481, 132916610; prostaglandin-H2 D-isomerase / glutathione transferase: GstS1, 132909652, 132909653, GstS4.
* 1-Nitronaphthalene-5,6-oxide => 1-Nitro-5-glutathionyl-6-hydroxy-5,6-dihydronaphthalene. 1-Nitronaphthalene-5,6-oxide + Glutathione <=> 1-Nitro-5-glutathionyl-6-hydroxy-5,6-dihydronaphthalene (R07026, EC 2.5.1.18). Catalysed by glutathione S-transferase: 132906470, gfzf, 132908093, 132908438, 132910484, 132911706, 132912053, 132916481, 132916610; prostaglandin-H2 D-isomerase / glutathione transferase: GstS1, 132909652, 132909653, GstS4.
* Bromobenzene-3,4-oxide => 3,4-Dihydro-3-hydroxy-4-S-glutathionyl bromobenzene. Bromobenzene-3,4-oxide + Glutathione <=> 3,4-Dihydro-3-hydroxy-4-S-glutathionyl bromobenzene (R07069, EC 2.5.1.18). Catalysed by glutathione S-transferase: 132906470, gfzf, 132908093, 132908438, 132910484, 132911706, 132912053, 132916481, 132916610; prostaglandin-H2 D-isomerase / glutathione transferase: GstS1, 132909652, 132909653, GstS4.
* Bromobenzene-2,3-oxide => 2,3-Dihydro-2-S-glutathionyl-3-hydroxy bromobenzene. Bromobenzene-2,3-oxide + Glutathione <=> 2,3-Dihydro-2-S-glutathionyl-3-hydroxy bromobenzene (R07070, EC 2.5.1.18). Catalysed by glutathione S-transferase: 132906470, gfzf, 132908093, 132908438, 132910484, 132911706, 132912053, 132916481, 132916610; prostaglandin-H2 D-isomerase / glutathione transferase: GstS1, 132909652, 132909653, GstS4.
* Benzo[a]pyrene-7,8-dihydrodiol => 7,8-Dihydro-7-hydroxy-8-S-glutathionyl-benzo[a]pyrene. Benzo[a]pyrene-7,8-dihydrodiol + Glutathione <=> 7,8-Dihydro-7-hydroxy-8-S-glutathionyl-benzo[a]pyrene + H2O (R07084, EC 2.5.1.18). Catalysed by glutathione S-transferase: 132906470, gfzf, 132908093, 132908438, 132910484, 132911706, 132912053, 132916481, 132916610; prostaglandin-H2 D-isomerase / glutathione transferase: GstS1, 132909652, 132909653, GstS4.
* Benzo[a]pyrene-4,5-oxide => 4,5-Dihydro-4-hydroxy-5-S-glutathionyl-benzo[a]pyrene. Benzo[a]pyrene-4,5-oxide + Glutathione <=> 4,5-Dihydro-4-hydroxy-5-S-glutathionyl-benzo[a]pyrene (R07083, EC 2.5.1.18). Catalysed by glutathione S-transferase: 132906470, gfzf, 132908093, 132908438, 132910484, 132911706, 132912053, 132916481, 132916610; prostaglandin-H2 D-isomerase / glutathione transferase: GstS1, 132909652, 132909653, GstS4.
* 2,2-Dichloroacetaldehyde => S-(2,2-Dichloro-1-hydroxy)ethyl glutathione. 2,2-Dichloroacetaldehyde + Glutathione <=> S-(2,2-Dichloro-1-hydroxy)ethyl glutathione (R07091, EC 2.5.1.18). Catalysed by glutathione S-transferase: 132906470, gfzf, 132908093, 132908438, 132910484, 132911706, 132912053, 132916481, 132916610; prostaglandin-H2 D-isomerase / glutathione transferase: GstS1, 132909652, 132909653, GstS4.
* 1,1-Dichloroethylene epoxide => 2-(S-Glutathionyl)acetyl chloride. 1,1-Dichloroethylene epoxide + Glutathione <=> 2-(S-Glutathionyl)acetyl chloride + Hydrochloric acid (R07092, EC 2.5.1.18). Catalysed by glutathione S-transferase: 132906470, gfzf, 132908093, 132908438, 132910484, 132911706, 132912053, 132916481, 132916610; prostaglandin-H2 D-isomerase / glutathione transferase: GstS1, 132909652, 132909653, GstS4.
* 2-(S-Glutathionyl)acetyl chloride => 2-(S-Glutathionyl)acetyl glutathione. 2-(S-Glutathionyl)acetyl chloride + Glutathione <=> 2-(S-Glutathionyl)acetyl glutathione + Hydrochloric acid (R07094, EC 2.5.1.18). Catalysed by glutathione S-transferase: 132906470, gfzf, 132908093, 132908438, 132910484, 132911706, 132912053, 132916481, 132916610; prostaglandin-H2 D-isomerase / glutathione transferase: GstS1, 132909652, 132909653, GstS4.
* Chloroacetyl chloride => S-(2-Chloroacetyl)glutathione. Chloroacetyl chloride + Glutathione <=> S-(2-Chloroacetyl)glutathione + Hydrochloric acid (R07093, EC 2.5.1.18). Catalysed by glutathione S-transferase: 132906470, gfzf, 132908093, 132908438, 132910484, 132911706, 132912053, 132916481, 132916610; prostaglandin-H2 D-isomerase / glutathione transferase: GstS1, 132909652, 132909653, GstS4.
* Chloral hydrate => Trichloroacetate. Chloral hydrate + NAD+ <=> Trichloroacetate + NADH + H+ (R07104, EC 1.2.1.5). Catalysed by aldehyde dehydrogenase (NAD(P)+): Aldh-III (132906266).
* Chloral hydrate => Trichloroethanol. Chloral hydrate + NADH + H+ <=> Trichloroethanol + NAD+ + H2O (R07105, EC 1.1.1.1). Catalysed by S-(hydroxymethyl)glutathione dehydrogenase / alcohol dehydrogenase: Fdh (132909787).
* Trichloroethanol <=> Trichloroethanol glucuronide. Trichloroethanol + UDP-glucuronate <=> Trichloroethanol glucuronide + UDP (R07106, EC 2.4.1.17). Catalysed by glucuronosyltransferase: 132907251, 132907252, 132907253, 132909440, 132909595, 132910935, 132911342, 132911365, 132911384, 132916242.
* Trichloroethene => S-(1,2-Dichlorovinyl)glutathione. Trichloroethene + Glutathione <=> S-(1,2-Dichlorovinyl)glutathione + Hydrochloric acid (R07100, EC 2.5.1.18). Catalysed by glutathione S-transferase: 132906470, gfzf, 132908093, 132908438, 132910484, 132911706, 132912053, 132916481, 132916610; prostaglandin-H2 D-isomerase / glutathione transferase: GstS1, 132909652, 132909653, GstS4.
* 2-Bromoacetaldehyde => S-(Formylmethyl)glutathione. 2-Bromoacetaldehyde + Glutathione <=> S-(Formylmethyl)glutathione + Hydrobromic acid (R07116, EC 2.5.1.18). Catalysed by glutathione S-transferase: 132906470, gfzf, 132908093, 132908438, 132910484, 132911706, 132912053, 132916481, 132916610; prostaglandin-H2 D-isomerase / glutathione transferase: GstS1, 132909652, 132909653, GstS4.
* 1,2-Dibromoethane => Glutathione episulfonium ion. 1,2-Dibromoethane + Glutathione + H+ <=> Glutathione episulfonium ion + 2 Hydrobromic acid (R07113, EC 2.5.1.18). Catalysed by glutathione S-transferase: 132906470, gfzf, 132908093, 132908438, 132910484, 132911706, 132912053, 132916481, 132916610; prostaglandin-H2 D-isomerase / glutathione transferase: GstS1, 132909652, 132909653, GstS4.
* Aflatoxin B1-exo-8,9-epoxide => Aflatoxin B1exo-8,9-epoxide-GSH. Aflatoxin B1-exo-8,9-epoxide + Glutathione <=> Aflatoxin B1exo-8,9-epoxide-GSH (R09409, EC 2.5.1.18). Catalysed by glutathione S-transferase: 132906470, gfzf, 132908093, 132908438, 132910484, 132911706, 132912053, 132916481, 132916610; prostaglandin-H2 D-isomerase / glutathione transferase: GstS1, 132909652, 132909653, GstS4.
* 4-(N-Nitrosomethylamino)-1-(3-pyridyl)-1-butanone => 4-(Methylnitrosamino)-1-(3-pyridyl)-1-butanol. 4-(N-Nitrosomethylamino)-1-(3-pyridyl)-1-butanone + NADPH + H+ <=> 4-(Methylnitrosamino)-1-(3-pyridyl)-1-butanol + NADP+ (R09420, EC 1.1.1.184). Catalysed by carbonyl reductase 1: 132909146.
* Links 4-(Methylnitrosamino)-1-(3-pyridyl)-1-butanol and 4-(Methylnitrosamino)-1-(3-pyridyl)-1-butanol glucuronide. 4-(Methylnitrosamino)-1-(3-pyridyl)-1-butanol + UDP-glucuronate <=> 4-(Methylnitrosamino)-1-(3-pyridyl)-1-butanol glucuronide + UDP (R09426, EC 2.4.1.17). Catalysed by glucuronosyltransferase: 132907251, 132907252, 132907253, 132909440, 132909595, 132910935, 132911342, 132911365, 132911384, 132916242.
* Links 4-(Methylnitrosamino)-1-(3-pyridyl)-1-butanol and NNAL-N-glucuronide. 4-(Methylnitrosamino)-1-(3-pyridyl)-1-butanol + UDP-glucuronate <=> NNAL-N-glucuronide + UDP (R09427, EC 2.4.1.17). Catalysed by glucuronosyltransferase: 132907251, 132907252, 132907253, 132909440, 132909595, 132910935, 132911342, 132911365, 132911384, 132916242.
